# Csa09g021290 targets

Organism: Camelina sativa
Source: PlantRegMap
Method: promoter motif matches that lie in conserved elements or pass the FunTFBS conservation filter

Targets with a functional binding site (FunTFBS) (133):
Csa14g014670, Csa15g010100, Csa19g010020, Csa07g005200, Csa16g034770, Csa11g030590, Csa05g020090, Csa08g023980, Csa04g065180, Csa09g008710, Csa05g003060, Csa17g030070, Csa19g014350, Csa15g024330, Csa16g008030, Csa12g001420, Csa16g045430, Csa04g008310, Csa07g057510, Csa09g071130, Csa04g037370, Csa03g022150, Csa16g006070, Csa20g044900, Csa06g039520,
Csa16g041980, Csa01g011520, Csa08g028340, Csa10g027290, Csa09g012980, Csa15g021260, Csa01g011600, Csa09g099470, Csa04g060750, Csa03g032000, Csa09g072170, Csa18g009610, Csa17g007130, Csa19g048420, Csa17g022100, Csa07g005190, Csa02g043280, Csa03g005520, Csa04g061480, Csa11g001140, Csa15g055550, Csa12g060190, Csa14g059450, Csa15g062080, Csa08g011940,
Csa10g014970, Csa16g018510, Csa20g016650, Csa09g091730, Csa14g003180, Csa03g020940, Csa14g026250, Csa05g085810, Csa14g048700, Csa10g002790, Csa14g036420, Csa17g092610, Csa12g077870, Csa18g009510, Csa09g087930, Csa13g021180, Csa05g029770, Csa20g051540, Csa05g006130, Csa05g060580, Csa04g009950, Csa20g071700, Csa17g029120, Csa19g026910, Csa04g062160,
Csa19g014340, Csa12g017260, Csa01g043700, Csa10g009850, Csa05g017480, Csa06g025800, Csa07g030520, Csa09g068850, Csa07g018090, Csa15g006020, Csa20g058610, Csa18g018600, Csa16g028900, Csa14g005150, Csa11g021220, Csa01g018150, Csa17g055760, Csa09g075590, Csa15g014190, Csa12g025620, Csa19g022320, Csa11g001120, Csa20g036080, Csa19g039120, Csa03g058770,
Csa13g044720, Csa11g070130, Csa11g083590, Csa05g016500, Csa15g012570, Csa15g014200, Csa11g071150, Csa08g005370, Csa14g059110, Csa11g018020, Csa02g044910, Csa03g032050, Csa19g053510, Csa17g024500, Csa11g089630, Csa04g055100, Csa16g050120, Csa15g084450, Csa11g100540, Csa12g083970, Csa20g006420, Csa05g091500, Csa02g038000, Csa17g017300, Csa18g021150,
Csa13g001050, Csa01g019100, Csa18g022830, Csa20g001130, Csa14g036470, Csa02g006350, Csa15g020100, Csa09g005030
